Pathway: Monobactam biosynthesis - Enterococcus montenegrensis
KEGG pathway ems00261
Organism: Enterococcus montenegrensis (Prokaryotes > Bacteria > Bacilli > Enterococcus)
Genes are placed on KEGG's reference pathway by orthology. The organism may not use every step.
Only part of this genome's gene assignments is listed here.
Class: Metabolism > Biosynthesis of other secondary metabolites

Reactions:
  L-Aspartate => 4-Phospho-L-aspartate. ATP + L-Aspartate <=> ADP + 4-Phospho-L-aspartate (R00480, EC 2.7.2.4). Catalysed by aspartate kinase: P3T75_09960.
  Pyruvate + L-Aspartate 4-semialdehyde => (2S,4S)-4-Hydroxy-2,3,4,5-tetrahydrodipicolinate. L-Aspartate 4-semialdehyde + Pyruvate <=> (2S,4S)-4-Hydroxy-2,3,4,5-tetrahydrodipicolinate + H2O (R10147, EC 4.3.3.7). Catalysed by 4-hydroxy-tetrahydrodipicolinate synthase: dapA (P3T75_10205).
  (2S,4S)-4-Hydroxy-2,3,4,5-tetrahydrodipicolinate => 2,3,4,5-Tetrahydrodipicolinate. 2,3,4,5-Tetrahydrodipicolinate + NAD+ + H2O <=> (2S,4S)-4-Hydroxy-2,3,4,5-tetrahydrodipicolinate + NADH + H+ (R04198, EC 1.17.1.8). Catalysed by 4-hydroxy-tetrahydrodipicolinate reductase: dapB (P3T75_10210).
  (2S,4S)-4-Hydroxy-2,3,4,5-tetrahydrodipicolinate => 2,3,4,5-Tetrahydrodipicolinate. 2,3,4,5-Tetrahydrodipicolinate + NADP+ + H2O <=> (2S,4S)-4-Hydroxy-2,3,4,5-tetrahydrodipicolinate + NADPH + H+ (R04199, EC 1.17.1.8). Catalysed by 4-hydroxy-tetrahydrodipicolinate reductase: dapB.

Other genes on the map:
  P3T75_10295: aspartate-semialdehyde dehydrogenase [K00133; EC 1.2.1.11]
